# Protein modification > phosphorylation > TKL protein kinase superfamily > LRR-VI protein kinase families > protein kinase (LRR-VI-1)

Organism: Malus domestica
Source: MapMan bin assignment (PLAZA 5.0)

Genes assigned to this bin (10):
- MD12G1009300
- MD02G1262400
- MD16G1077300
- MD14G1006700
- MD13G1077200
- MD07G1057800
- MD14G1159600
- MD09G1014600
- MD17G1014600
- MD06G1145000

Identifier: 18.4.1.6.1
Parent bin: Protein modification > phosphorylation > TKL protein kinase superfamily > LRR-VI protein kinase families
